phaeogem Ectocarpus subulatus: glycogen degradation II
Organism: Ectocarpus subulatus
5 reactions and 33 genes.

- D-glucopyranose + ATP => D-glucopyranose 6-phosphate + ADP + H+ in the cytosol. glucokinase, encoded by (EsuBft32_52) or (EsuBft1656_9) or (EsuBft437_17) or (EsuBft32_53) or (EsuBft32_54).
- α-D-glucopyranose 1-phosphate <=> D-glucopyranose 6-phosphate in the cytosol. alpha-D-Glucose 1-phosphate 1,6-phosphomutase, encoded by (EsuBft617_8) or (EsuBft1906_4) or (EsuBft2329_4) or (EsuBft1918_2) or (EsuBft1388_2) or (EsuBft589_3) or (EsuBft1918_3) or (EsuBft617_9) or (EsuBft5218_2) or (EsuBft1918_4) or (EsuBft1918_5) or (EsuBft3354_3) or (EsuBft4898_2) or (EsuBft617_13) or (EsuBft617_12) or (EsuBft3354_2) or (EsuBft589_2) or (EsuBft442_2) or (EsuBft1918_6) or (EsuBft617_10) or (EsuBft617_11).
- a glycogen + phosphate => an α-limit dextrin + α-D-glucopyranose 1-phosphate in the cytosol. glycogen phosphorylase, encoded by (EsuBft122_4) or (EsuBft1233_6) or (EsuBft92_12) or (EsuBft1767_6) or (EsuBft734_14).
- an α-limit dextrin => a debranched α-limit dextrin in the cytosol. RXN-19947, encoded by (EsuBft839_5 and EsuBft839_7) or (EsuBft839_7) or (EsuBft839_5).
- a debranched α-limit dextrin + phosphate => α-D-glucopyranose 1-phosphate in the cytosol. maltodextrin phosphorylase, encoded by (EsuBft1767_6) or (EsuBft1233_6) or (EsuBft734_14) or (EsuBft122_4) or (EsuBft92_12).